Polyketide sugar unit biosynthesis - Yersinia aleksiciae
KEGG pathway yak00523
Organism: Yersinia aleksiciae (Prokaryotes > Bacteria > Enterobacteria > Yersinia)
Derived from the reference map by orthology, which does not show that the pathway is active here.
Class: Metabolism > Metabolism of terpenoids and polyketides

dTDP-L-Rha biosynthesis, Glc-1P => dTDP-L-Rha (module M00793, partly present):
1) D-Glucose 1-phosphate => dTDP-glucose. dTTP + D-Glucose 1-phosphate <=> Diphosphate + dTDP-glucose (R02328, EC 2.7.7.24). Catalysed by glucose-1-phosphate thymidylyltransferase: ACZ76_10085.
2) dTDP-glucose => dTDP-4-oxo-6-deoxy-D-glucose. dTDP-glucose <=> dTDP-4-oxo-6-deoxy-D-glucose + H2O (R06513, EC 4.2.1.46). Catalysed by dTDP-glucose 4,6-dehydratase: ACZ76_10080.
3) dTDP-4-oxo-6-deoxy-D-glucose => dTDP-4-dehydro-beta-L-rhamnose. Reaction R06514. No gene is listed for this step.
4) dTDP-4-dehydro-beta-L-rhamnose => dTDP-L-rhamnose. Reaction R02777. No gene is listed for this step.
